Pyrimidine biosynthesis in Rothia dentocariosa ATCC 17931

Genome GCF_000164695.2 (Actinomycetota); 9 of 10 orthologous groups present.

- PyrB, Asparta (COG0540; Hte carbamoyltransferase, catalytic subunit): HMPREF0733_RS09540 (WP_013399119.1, 333 aa)
- AllB, Dihydroorotase (COG0044; EC 3.5.2.3): HMPREF0733_RS09535 (WP_013399118.1, 435 aa)
- PyrD, Dihydroorotate dehydrogenase (COG0167; EC 1.3.5.2): HMPREF0733_RS09185 (WP_013399057.1, 363 aa)
- PyrE, Orotate phosphoribosyltransferase (COG0461; EC 2.4.2.10): HMPREF0733_RS03790 (WP_013398063.1, 193 aa)
- PyrF, Orotidine-5'-phosphate decarboxylase (COG0284; EC 4.1.1.23): HMPREF0733_RS09515 (WP_013399114.1, 285 aa)
- Adk, Adenylate kinase (COG0563; EC 2.7.4.3): HMPREF0733_RS01325 (WP_013397607.1, 187 aa), HMPREF0733_RS09625 (WP_013399131.1, 175 aa), HMPREF0733_RS09875 (WP_004004809.1, 155 aa)
- PyrH, Uridylate kinase (COG0528; EC 2.7.4.22): HMPREF0733_RS07275 (WP_004006227.1, 247 aa)
- Ndk, Nucleoside diphosphate kinase (COG0105; EC 2.7.4.6): HMPREF0733_RS09940 (WP_013399187.1, 137 aa)
- PyrG, CTP synthase (UTP-ammonia lyase) (COG0504; EC 6.3.4.2): HMPREF0733_RS07715 (WP_041321725.1, 565 aa)
Not found in this genome: PyrC (COG0418)
